Organism: Candidatus Sneabacter namystus. Proteins placed by automatic annotation (unreviewed entries).

Other members. Genes: lspA (FZC37_02655, A0A5C0UJM5)

Pathway: lipoprotein biosynthesis (signal peptide cleavage) (protein modification) in Candidatus Sneabacter namystus.
